Organism: Clostridium tarantellae. Proteins placed by automatic annotation (unreviewed entries).

Member: aldose 1-epimerase (EC 5.1.3.3). Genes: GBZ86_04670 (A0A6I1MLD4)
  alpha-D-glucose = beta-D-glucose [RHEA:10264]

Pathway: hexose metabolism (carbohydrate metabolism) in Clostridium tarantellae.
